Cell cycle organisation > organellar DNA replication > single-stranded DNA (ssDNA) maintenance
Actinidia chinensis, MapMan bin assignment (PLAZA 5.0)

Identifier: 13.5.5
Parent bin: Cell cycle organisation > organellar DNA replication
Child terms with annotated genes: Cell cycle organisation > organellar DNA replication > single-stranded DNA (ssDNA) maintenance > ssDNA-binding protein (SSB) (4); Cell cycle organisation > organellar DNA replication > single-stranded DNA (ssDNA) maintenance > ssDNA-binding protein (OSB) (5)

Cell cycle organisation > organellar DNA replication > single-stranded DNA (ssDNA) maintenance > ssDNA-binding protein (SSB) (4):
- Actinidia35539
- Actinidia31035
- Actinidia25078
- Actinidia19766

Cell cycle organisation > organellar DNA replication > single-stranded DNA (ssDNA) maintenance > ssDNA-binding protein (OSB) (5):
Actinidia01307, Actinidia15271, Actinidia21153, Actinidia24933, Actinidia30710
